Pathway: Benzoate degradation - Weissella hellenica
KEGG pathway whe00362
Organism: Weissella hellenica (Prokaryotes > Bacteria > Bacilli > Weissella)
The steps and any description are KEGG's general ones. This genome's genes are matched to them by orthology.
Class: Metabolism > Xenobiotics biodegradation and metabolism

[Reactions]
Catechol => 2-Hydroxymuconate semialdehyde. Catechol + Oxygen <=> 2-Hydroxymuconate semialdehyde (R00816, EC 1.13.11.2). Catalysed by catechol 2,3-dioxygenase: EFA59_01095.
2-Hydroxymuconate <=> gamma-Oxalocrotonate (R03966, EC 5.3.2.6). Catalysed by 4-oxalocrotonate tautomerase: EFA59_06145.
2-Carboxy-2,5-dihydro-5-oxofuran-2-acetate <=> 2-Oxo-2,3-dihydrofuran-5-acetate. 2-Carboxy-2,5-dihydro-5-oxofuran-2-acetate <=> 2-Oxo-2,3-dihydrofuran-5-acetate + CO2 (R03470, EC 4.1.1.44). Catalysed by 4-carboxymuconolactone decarboxylase: EFA59_06025.
(S)-3-Hydroxybutanoyl-CoA => Acetoacetyl-CoA. (S)-3-Hydroxybutanoyl-CoA + NADP+ <=> Acetoacetyl-CoA + NADPH + H+ (R01976, EC 1.1.1.157). Catalysed by 3-hydroxybutyryl-CoA dehydrogenase: EFA59_00970.
3-Sulfocatechol => 2-Hydroxymuconate. 3-Sulfocatechol + Oxygen + H2O <=> 2-Hydroxymuconate + Sulfite (R07795, EC 1.13.11.2). Catalysed by catechol 2,3-dioxygenase: EFA59_01095.

[Compounds on the reference map, across all species]
Pyruvate; Acetyl-CoA; Oxaloacetate; Acetaldehyde; Catechol; Succinyl-CoA; Phenol; 4-Hydroxybenzoate; Benzoate; 2,3-Dihydroxybenzoate; 3,4-Dihydroxybenzoate; Acetoacetyl-CoA; Benzoyl-CoA; Glutaryl-CoA; Hydroquinone; 3-Hydroxybenzoate; 2-Hydroxy-2,4-pentadienoate; 2,5-Dihydroxybenzoate; 2-Hydroxymuconate semialdehyde; 3-Oxoadipate; Crotonoyl-CoA; Pimeloyl-CoA; (S)-3-Hydroxybutanoyl-CoA; 3-Carboxy-cis,cis-muconate; 2-Carboxy-2,5-dihydro-5-oxofuran-2-acetate; Benzene; Resorcinol; 2-Maleylacetate; 3-Oxoadipyl-CoA; Glutaconyl-1-CoA; cis,cis-Muconate; 2-Hydroxymuconate; 4-Methoxybenzoate; Benzene-1,2,4-triol; 4-Hydroxybenzoyl-CoA; gamma-Oxalocrotonate; 2-Oxo-2,3-dihydrofuran-5-acetate; 4-Hydroxy-2-oxopentanoate; 2-Pyrone-4,6-dicarboxylate; 3-Hydroxy-cis,cis-muconate; 4-Oxocyclohexanecarboxylate; cis-1,2-Dihydrobenzene-1,2-diol; 4-Carboxy-4-hydroxy-2-oxoadipate; (1E,3E)-4-Hydroxybuta-1,3-diene-1,2,4-tricarboxylate; trans-4-Hydroxycyclohexanecarboxylate; (1E)-4-Oxobut-1-ene-1,2,4-tricarboxylate; 3-Carboxy-2-hydroxymuconate semialdehyde; 4-Carboxy-2-hydroxymuconate semialdehyde; 3-Carboxy-2,5-dihydro-5-oxofuran-2-acetate; 2-Hydroxy-2-hydropyrone-4,6-dicarboxylate; Parapyruvate; 4-Methylene-2-oxoglutarate; (1R,6S)-1,6-Dihydroxycyclohexa-2,4-diene-1-carboxylate; Cyclohexa-1,5-diene-1-carbonyl-CoA; 2-Aminobenzenesulfonate; 3-Sulfocatechol; 3-Hydroxypimeloyl-CoA; 3-Oxopimeloyl-CoA; 6-Carboxyhex-2-enoyl-CoA; 6-Hydroxycyclohex-1-ene-1-carbonyl-CoA; Cyclohexa-2,5-diene-1-carbonyl-CoA; Cyclohexa-1,4-diene-1-carbonyl-CoA; Cyclohex-1-ene-1-carbonyl-CoA; 2-Hydroxycyclohexane-1-carbonyl-CoA; 2-Oxocyclohexane-1-carbonyl-CoA; 6-Oxocyclohex-1-ene-1-carbonyl-CoA; Cyclohexane-1-carboxylate; Cyclohexane-1-carbonyl-CoA; 5-Carboxy-2-pentenoyl-CoA; (S)-5-Oxo-2,5-dihydrofuran-2-acetate; 3,4-Didehydroadipyl-CoA; 3,4-Didehydroadipyl-CoA semialdehyde; 2,3-Epoxy-2,3-dihydrobenzoyl-CoA; 2,6-Dihydroxybenzoate; cis-4-Hydroxycyclohexane-1-carboxylate; 4-Oxocyclohex-2-ene-1-carboxylate; 4-Oxocyclohex-2,5-dienecarboxylate

[Related pathways]
Glycolysis / Gluconeogenesis; Citrate cycle (TCA cycle); Tyrosine metabolism; Aminobenzoate degradation; Folate biosynthesis
